UDP-N-acetyl-alpha-D-glucosamine biosynthesis in Paraphotobacterium marinum

Class: Nucleotide-sugar biosynthesis. Proteins placed by automatic annotation (unreviewed entries).

Sub-pathway: UDP-N-acetyl-alpha-D-glucosamine from N-acetyl-alpha-D-glucosamine 1-phosphate
Step 1 of 1: UDP-N-acetylglucosamine diphosphorylase (EC 2.7.7.23); glucosamine-1-phosphate N-acetyltransferase (EC 2.3.1.157). Genes: glmU (CF386_03255, A0A220VDV5)
  N-acetyl-alpha-D-glucosamine 1-phosphate + UTP + H(+) = UDP-N-acetyl-alpha-D-glucosamine + diphosphate [RHEA:13509]
  alpha-D-glucosamine 1-phosphate + acetyl-CoA = N-acetyl-alpha-D-glucosamine 1-phosphate + CoA + H(+) [RHEA:13725]
